EMBL GEMs Streptomyces griseochromogenes ATCC 14511: Pyruvate metabolism
Organism: Streptomyces griseochromogenes ATCC 14511
12 reactions and 17 genes.
The model file names no subsystems; reactions are grouped by the subsystem or pathway that their identifiers have in BiGG, VMH, KEGG or MetaCyc, so a group may be only a fragment of its pathway.

reaction | equation | compartment | EC | gene rule | PMID
Acetate kinase | Acetate + ATP <=> Acetyl phosphate + ADP | cytosol | 2.7.2.15 | WP_067300756.1 | -
Phosphotransacetylase | Acetyl-CoA + Phosphate <=> Acetyl phosphate + CoA | cytosol | 2.3.1.8 | WP_067300759.1 | -
Acetyl-CoA synthetase | Acetate + ATP + CoA => Acetyl-CoA + AMP + Diphosphate | cytosol | 6.2.1.1 | WP_067299546.1 or WP_067301992.1 or WP_067310778.1 or WP_067312172.1 | -
Aldose reductase (acetol) | Acetol + H+ + NADPH => (S)-Propane-1,2-diol + NADP+ | cytosol | - | - | -
D-Lactaldehyde NAD+ oxidoreductase (glutathione-formylating) | Reduced glutathione + D-Lactaldehyde + NAD+ <=> H+ + (R)-S-Lactoylglutathione + NADH | cytosol | - | WP_067313065.1 or WP_067315783.1 | -
L LACD | L-Lactate + 2 Ferricytochrome c => Pyruvate + 2 Ferrocytochrome c C42H53FeN8O6S2 | cytosol | - | WP_067305209.1 | -
Pyruvate flavodoxin oxidoreductase | CoA + H+ + Pyruvate + Flavodoxin (oxidized) - obsolete => Acetyl-CoA + CO2 + Flavodoxin (reduced) - obsolete | cytosol | 1.2.7.-, 1.2.7.1 | WP_067312706.1 and WP_079146672.1 | -
Pyruvate Oxidase (2) | H+ + H2O + 1.5 O2 + Phosphate + Pyruvate => Acetyl phosphate + CO2 + 2 Hydrogen peroxide | cytosol | - | - | -
Pyruvate decarboxylase | H+ + Pyruvate => Acetaldehyde + CO2 | cytosol | 4.1.1.1 | WP_067312834.1 | -
Alcohol dehydrogenase  reverse rxn  acetaldehyde   ethanol | Acetaldehyde + H+ + NADH => Ethanol + NAD+ | cytosol | 1.1.1.71 | WP_067305294.1 or WP_067310010.1 | -
Alcohol dehydrogenase (ethanol) | Ethanol + NAD+ <=> Acetaldehyde + H+ + NADH | cytosol | 1.1.1.71 | WP_067302030.1 or WP_067305294.1 or WP_067310010.1 or WP_067312834.1 or WP_067315783.1 | -
Oxaloacetate decarboxylase | H+ + Oxaloacetate => CO2 + Pyruvate | cytosol | 4.1.1.3 | WP_067301756.1 or WP_067313883.1 | -

Genes: WP_067300756.1, WP_067299546.1, WP_067301992.1, WP_067310778.1, WP_067312172.1, WP_067305294.1, WP_067310010.1, WP_067302030.1, WP_067312834.1, WP_067315783.1, WP_067313065.1, WP_067305209.1, WP_067301756.1, WP_067313883.1, WP_067312706.1, WP_079146672.1, WP_067300759.1